Organism: Corynebacterium choanae. Proteins placed by automatic annotation (unreviewed entries).

Member: trehalose-phosphatase (EC 3.1.3.12). Genes: otsB (CCHOA_01730, A0A3G6J9R1)
  alpha,alpha-trehalose 6-phosphate + H2O = alpha,alpha-trehalose + phosphate [RHEA:23420]
Other members. Genes: treZ (CCHOA_02820, A0A3G6J948)

Pathway: trehalose biosynthesis (glycan biosynthesis) in Corynebacterium choanae.
